Pathway: Glycine, serine and threonine metabolism - Salarchaeum sp. JOR-1
KEGG pathway salr00260
Organism: Salarchaeum sp. JOR-1 (Prokaryotes > Archaea > Methanobacteriota > Salarchaeum)
Projected from a reference pathway through KEGG orthologs, so not all of it need apply to this organism.
Class: Metabolism > Amino acid metabolism

Threonine biosynthesis, aspartate => homoserine => threonine (module M00018, complete in this genome)
1) L-Aspartate => 4-Phospho-L-aspartate. ATP + L-Aspartate <=> ADP + 4-Phospho-L-aspartate (R00480, EC 2.7.2.4). Catalysed by aspartate kinase: FQU85_04575.
2) 4-Phospho-L-aspartate => L-Aspartate 4-semialdehyde. L-Aspartate 4-semialdehyde + Orthophosphate + NADP+ <=> 4-Phospho-L-aspartate + NADPH + H+ (R02291, EC 1.2.1.11). Catalysed by aspartate-semialdehyde dehydrogenase: asd (FQU85_12605).
3) L-Aspartate 4-semialdehyde <=> L-Homoserine. L-Homoserine + NAD+ <=> L-Aspartate 4-semialdehyde + NADH + H+ (R01773, EC 1.1.1.3). Catalysed by homoserine dehydrogenase: FQU85_03185. Alternatively: L-Homoserine + NADP+ <=> L-Aspartate 4-semialdehyde + NADPH + H+ (R01775, EC 1.1.1.3). Catalysed by homoserine dehydrogenase: FQU85_03185.
4) L-Homoserine => O-Phospho-L-homoserine. ATP + L-Homoserine <=> ADP + O-Phospho-L-homoserine (R01771, EC 2.7.1.39). Catalysed by homoserine kinase: FQU85_07005.
5) O-Phospho-L-homoserine => L-Threonine. O-Phospho-L-homoserine + H2O <=> L-Threonine + Orthophosphate (R01466, EC 4.2.3.1). Catalysed by threonine synthase: FQU85_11545, FQU85_08645, FQU85_04705, FQU85_05625.

Glycine cleavage system (module M00621, complete in this genome)
1) Glycine + Lipoylprotein <=> [Protein]-S8-aminomethyldihydrolipoyllysine + CO2 (R03425, EC 1.4.4.2). Catalysed by glycine cleavage system P protein (glycine dehydrogenase) subunit 1: FQU85_12780; glycine cleavage system P protein (glycine dehydrogenase) subunit 2: FQU85_12775.
2) [Protein]-S8-aminomethyldihydrolipoyllysine + Tetrahydrofolate <=> Dihydrolipoylprotein + 5,10-Methylenetetrahydrofolate + Ammonia (R04125, EC 2.1.2.10). Catalysed by glycine cleavage system T protein (aminomethyltransferase): FQU85_03110, gcvT (FQU85_12790).
3) Dihydrolipoylprotein => Lipoylprotein. Dihydrolipoylprotein + NAD+ <=> Lipoylprotein + NADH + H+ (R03815, EC 1.8.1.4). Catalysed by dihydrolipoyl dehydrogenase: lpdA (FQU85_03995).
4) From the substrate of step 2: Glycine + Tetrahydrofolate => Ammonia + 5,10-Methylenetetrahydrofolate. Glycine + Tetrahydrofolate + NAD+ <=> 5,10-Methylenetetrahydrofolate + Ammonia + CO2 + NADH + H+ (R01221, EC 1.4.1.27). Catalysed by glycine cleavage system P protein (glycine dehydrogenase) subunit 1: FQU85_12780; glycine cleavage system P protein (glycine dehydrogenase) subunit 2: FQU85_12775; dihydrolipoyl dehydrogenase: lpdA; glycine cleavage system T protein (aminomethyltransferase): FQU85_03110, gcvT; glycine cleavage system H protein: gcvH (FQU85_12785).

Serine biosynthesis, glycerate-3P => serine (module M00020, partly present)
1) 3-Phospho-D-glycerate <=> 3-Phosphonooxypyruvate. 3-Phospho-D-glycerate + NAD+ <=> 3-Phosphonooxypyruvate + NADH + H+ (R01513, EC 1.1.1.95). Catalysed by D-3-phosphoglycerate dehydrogenase / 2-oxoglutarate reductase: FQU85_10720, FQU85_04695.
2) 3-Phosphonooxypyruvate <=> O-Phospho-L-serine. Reaction R04173. No gene is listed for this step.
3) O-Phospho-L-serine => L-Serine. O-Phospho-L-serine + H2O <=> L-Serine + Orthophosphate (R00582, EC 3.1.3.3). Catalysed by phosphoserine phosphatase: serB (FQU85_04925).

Further reactions
- Glycine <=> L-Serine. 5,10-Methylenetetrahydrofolate + Glycine + H2O <=> Tetrahydrofolate + L-Serine (R00945, EC 2.1.2.1). Catalysed by glycine hydroxymethyltransferase: FQU85_12470.
- L-Serine => Pyruvate. L-Serine <=> Pyruvate + Ammonia (R00220, EC 4.3.1.19). Catalysed by threonine dehydratase: FQU85_05650.
- L-Cystathionine <=> L-Cysteine. L-Cystathionine + H2O <=> L-Cysteine + Ammonia + 2-Oxobutanoate (R01001, EC 4.4.1.1). Catalysed by cystathionine gamma-lyase: FQU85_08210.
- L-Threonine <=> Glycine. L-Threonine <=> Glycine + Acetaldehyde (R00751, EC 4.1.2.48). Catalysed by threonine aldolase: FQU85_04790.
- Glycine <=> Glyoxylate. Glycine + 2-Oxoglutarate <=> Glyoxylate + L-Glutamate (R00372, EC 2.6.1.44). Catalysed by alanine-glyoxylate transaminase / serine-glyoxylate transaminase / serine-pyruvate transaminase: FQU85_12540.
- Glycine <=> L-Allothreonine. L-Allothreonine <=> Glycine + Acetaldehyde (R06171, EC 4.1.2.48). Catalysed by threonine aldolase: FQU85_04790.
- L-Threonine => 2-Oxobutanoate. L-Threonine <=> 2-Oxobutanoate + Ammonia (R00996, EC 4.3.1.19). Catalysed by threonine dehydratase: FQU85_05650.
- L-Serine <=> Hydroxypyruvate. L-Serine + Pyruvate <=> Hydroxypyruvate + L-Alanine (R00585, EC 2.6.1.51). Catalysed by alanine-glyoxylate transaminase / serine-glyoxylate transaminase / serine-pyruvate transaminase: FQU85_12540.
- L-Serine <=> Glycine. L-Serine + Glyoxylate <=> Hydroxypyruvate + Glycine (R00588, EC 2.6.1.45). Catalysed by alanine-glyoxylate transaminase / serine-glyoxylate transaminase / serine-pyruvate transaminase: FQU85_12540.
- L-Serine => L-Tryptophan. L-Serine + Indoleglycerol phosphate <=> L-Tryptophan + D-Glyceraldehyde 3-phosphate + H2O (R02722, EC 4.2.1.20). Catalysed by tryptophan synthase alpha chain: FQU85_02200; tryptophan synthase beta chain: trpB (FQU85_02195).
- D-Glycerate => 2-Phospho-D-glycerate. D-Glycerate + ATP <=> 2-Phospho-D-glycerate + ADP (R08572, EC 2.7.1.165). Catalysed by glycerate 2-kinase: FQU85_01925.
- 2-Phospho-D-glycerate <=> 3-Phospho-D-glycerate (R01518, EC 5.4.2.12). Catalysed by 2,3-bisphosphoglycerate-independent phosphoglycerate mutase: FQU85_07400.

Modules complete in this genome
- Threonine biosynthesis, aspartate => homoserine => threonine (M00018)
- Glycine cleavage system (M00621)
